L-methionine biosynthesis via salvage pathway in Thioclava indica

Class: Amino-acid biosynthesis. Proteins placed by automatic annotation (unreviewed entries).

Sub-pathway: S-methyl-5-thio-alpha-D-ribose 1-phosphate from S-methyl-5'-thioadenosine (phosphorylase route)
Step 1 of 1: S-methyl-5'-thioadenosine phosphorylase (EC 2.4.2.28). Genes: mtnP (DT23_07100, A0A074JEC4)
  S-methyl-5'-thioadenosine + phosphate = 5-(methylsulfanyl)-alpha-D-ribose 1-phosphate + adenine [RHEA:11852]
